Putrescine degradation in Poecilia mexicana

Class: Amine and polyamine degradation. Proteins placed by automatic annotation (unreviewed entries).

Sub-pathway: N-acetylputrescine from putrescine
Step 1 of 1: diamine N-acetyltransferase (EC 2.3.1.57). Genes: ENSPMEG00000001575.1 (A0A3B3Y210)
  an alkane-alpha,omega-diamine + acetyl-CoA = an N-acetylalkane-alpha,omega-diamine + CoA + H(+) [RHEA:11116]
  spermidine + acetyl-CoA = N(1)-acetylspermidine + CoA + H(+) [RHEA:28150]
  spermine + acetyl-CoA = N(1)-acetylspermine + CoA + H(+) [RHEA:33099]
Step 1 of 1: diamine N-acetyltransferase (EC 2.3.1.57). Genes: ENSPMEG00000023782.1 (A0A3B3Z513)
  an alkane-alpha,omega-diamine + acetyl-CoA = an N-acetylalkane-alpha,omega-diamine + CoA + H(+) [RHEA:11116]
  spermine + acetyl-CoA = N(1)-acetylspermine + CoA + H(+) [RHEA:33099]
  spermidine + acetyl-CoA = N(1)-acetylspermidine + CoA + H(+) [RHEA:28150]
